Riboflavin biosynthesis in Castanea mollissima

Class: Cofactor biosynthesis. Proteins placed by automatic annotation (unreviewed entries).

Sub-pathway: 5-amino-6-(D-ribitylamino)uracil from GTP
Step 1 of 4: GTP cyclohydrolase II (EC 3.5.4.25). Genes: CMV_011724 (A0A8J4R1F7), CMV_002584 (A0A8J4RW10), CMV_002622 (A0A8J4W3J7)
  GTP + 4 H2O = 2,5-diamino-6-hydroxy-4-(5-phosphoribosylamino)-pyrimidine + formate + 2 phosphate + 3 H(+) [RHEA:23704]
Step 3 of 4: 5-amino-6-(5-phosphoribosylamino)uracil reductase (EC 1.1.1.193). Genes: CMV_012079 (A0A8J4VWF5)
  5-amino-6-(5-phospho-D-ribitylamino)uracil + NADP(+) = 5-amino-6-(5-phospho-D-ribosylamino)uracil + NADPH + H(+) [RHEA:17845]
  5-amino-6-(5-phospho-D-ribosylamino)uracil + H2O = 5,6-diaminouracil + D-ribose 5-phosphate [RHEA:55020]
  2,5-diamino-6-hydroxy-4-(5-phosphoribosylamino)-pyrimidine + H2O = 2,5,6-triamino-4-hydroxypyrimidine + D-ribose 5-phosphate [RHEA:23436]

Sub-pathway: riboflavin from 2-hydroxy-3-oxobutyl phosphate and 5-amino-6-(D-ribitylamino)uracil
Step 1 of 2: 6,7-dimethyl-8-ribityllumazine synthase (EC 2.5.1.78). Genes: CMV_016376 (A0A8J4R6L7), CMV_029365 (A0A8J4V7G9)
  (2S)-2-hydroxy-3-oxobutyl phosphate + 5-amino-6-(D-ribitylamino)uracil = 6,7-dimethyl-8-(1-D-ribityl)lumazine + phosphate + 2 H2O + H(+) [RHEA:26152]

Not placed at a step:
Other members. Genes: CMV_007897 (A0A8J4VPS5), CMV_015501 (A0A8J4VTA5), CMV_001359 (A0A8J4W4G3)
